3-chlorocatechol degradation in Comamonas testosteroni

Class: Aromatic compound metabolism. Proteins placed by automatic annotation (unreviewed entries).

Other members. Genes: tfdD (GL58_07440, G9C9E0)
